# Photosynthesis - antenna proteins - Brassica rapa (field mustard)
KEGG pathway brp00196
Organism: Brassica rapa (field mustard) (Eukaryotes > Plants > Eudicots > Mustard family)
Projected from a reference pathway through KEGG orthologs, so not all of it need apply to this organism.
Class: Metabolism > Energy metabolism

The chlorophyll-binding subunits of photosystems I and II are internal antenna light-harvesting proteins of oxygenic photosynthesis. The antenna proteins that exist in phycobilisomes in cyanobacteria and light-harvesting chlorophyll protein complexes in green plants act as peripheral antenna systems, enabling more efficient absorption of light energy.

## Genes
- 103829997: chlorophyll a-b binding protein 6, chloroplastic isoform X1 [K08907]
- 103841392: chlorophyll a-b binding protein 6, chloroplastic isoform X1 [K08907]
- 103830300: photosystem I chlorophyll a/b-binding protein 2, chloroplastic [K08908]
- 103835863: photosystem I chlorophyll a/b-binding protein 6, chloroplastic [K08908]
- 103862822: photosystem I chlorophyll a/b-binding protein 2, chloroplastic [K08908]
- 103830657: photosystem I chlorophyll a/b-binding protein 3-1, chloroplastic [K08909]
- 103838443: photosystem I chlorophyll a/b-binding protein 3-1, chloroplastic [K08909]
- 103873241: chlorophyll a-b binding protein 4, chloroplastic [K08910]
- 103833106: photosystem I chlorophyll a/b-binding protein 5, chloroplastic [K08911]
- 103867454: chlorophyll a-b binding protein 1, chloroplastic [K08912]
- 103867457: chlorophyll a-b binding protein 1, chloroplastic [K08912]
- 103835251: chlorophyll a-b binding protein 1, chloroplastic [K08912]
- 103828916: chlorophyll a-b binding protein 1, chloroplastic [K08912]
- 103828920: chlorophyll a-b binding protein 1, chloroplastic-like [K08912]
- 103865334: chlorophyll a-b binding protein 1, chloroplastic [K08912]
- 103857533: chlorophyll a-b binding protein 1, chloroplastic [K08912]
- 103840451: chlorophyll a-b binding protein 1, chloroplastic-like [K08912]
- 103860327: chlorophyll a-b binding protein 2.1, chloroplastic [K08913]
- 103837002: chlorophyll a-b binding protein 2.4, chloroplastic [K08913]
- 103875194: chlorophyll a-b binding protein 2.4, chloroplastic [K08913]
- 103854220: chlorophyll a-b binding protein 2.4, chloroplastic [K08913]
- 103844887: chlorophyll a-b binding protein 3, chloroplastic [K08914]
- 103870577: chlorophyll a-b binding protein CP29.2, chloroplastic [K08915]
- 103850412: chlorophyll a-b binding protein CP29.1, chloroplastic [K08915]
- 103866983: chlorophyll a-b binding protein CP29.3, chloroplastic [K08915]
- 103838910: chlorophyll a-b binding protein CP26, chloroplastic [K08916]
- 103858561: chlorophyll a-b binding protein CP26, chloroplastic [K08916]
- 103842881: chlorophyll a-b binding protein CP24, chloroplastic [K08917]
- 103872378: chlorophyll a-b binding protein CP24, chloroplastic [K08917]
- 103836017: chlorophyll a-b binding protein CP24 10B, chloroplastic [K08917]
- 103853033: chlorophyll a-b binding protein 7, chloroplastic [K14172]
